# Faim2
Organism: Mus musculus (translated from human by orthology)
Evidence: text mining, prediction, high-throughput screens or automatic expansion of pathway diagrams; not curated as such by hand
Identifier: Q8K097
Protein name: Protein lifeguard 2

Text-mined or predicted regulation:
- Transcription factors without a cited paper, each regulates transcription of Faim2: Cebpa, Ctcf, E2f1, Egr1, Fos, Foxa1, Gata2, Gata3, Mitf, Stat1, Tfap2c, Znf263 [PAZAR, DoRothEA confidence D]